EMBL GEMs Solimonas aquatica DSM 25927: PHAs Metabolism
Organism: Solimonas aquatica DSM 25927
10 reactions and 1 gene.
The model file names no subsystems; reactions are grouped by the subsystem or pathway that their identifiers have in BiGG, VMH, KEGG or MetaCyc, so a group may be only a fragment of its pathway.

1. 3 Hydroxyacyl ACPCoA Transacylase
   (R)-3-Hydroxydecanoyl-[acyl-carrier protein] + Coenzyme A ⇌ Acyl carrier protein + (R)-Hydroxydecanoyl-CoA  (cytosol)

2. 3 Hydroxyacyl ACPCoA Transacylase
   (R)-3-Hydroxydodecanoyl-[acyl-carrier protein] + Coenzyme A ⇌ Acyl carrier protein + (R)-3-Hydroxydodecanoyl-CoA  (cytosol)

3. 3 Hydroxyacyl ACPCoA Transacylase
   (R)-3-Hydroxytetradecanoyl-[acyl-carrier protein] + Coenzyme A ⇌ Acyl carrier protein + (R)-3-hydroxytetradecanoyl-coa  (cytosol)

4. 3 Hydroxyacyl ACPCoA Transacylase
   (R)-3-Hydroxyhexanoyl-[acyl-carrier protein] + Coenzyme A ⇌ Acyl carrier protein + (R)-Hydroxyhexanoyl-CoA  (cytosol)

5. 3 Hydroxyacyl ACPCoA Transacylase
   (R)-3-Hydroxyoctanoyl-[acyl-carrier protein] + Coenzyme A ⇌ Acyl carrier protein + (R)-Hydroxyoctanoyl-CoA  (cytosol)

6. 3R  3 Hydroxyacyl CoANADP oxidoreductase, EC 1.1.1.36
   3-Oxooctanoyl-CoA + H+ + Nicotinamide adenine dinucleotide phosphate - reduced ⇌ Nicotinamide adenine dinucleotide phosphate + (R)-Hydroxyoctanoyl-CoA  (cytosol)
   Genes: WP_093286336.1

7. 3R  3 Hydroxyacyl CoANADP oxidoreductase, EC 1.1.1.36
   3-Oxohexanoyl-CoA + H+ + Nicotinamide adenine dinucleotide phosphate - reduced ⇌ Nicotinamide adenine dinucleotide phosphate + (R)-Hydroxyhexanoyl-CoA  (cytosol)
   Genes: WP_093286336.1

8. 3R  3 Hydroxyacyl CoANADP oxidoreductase, EC 1.1.1.36
   3-Oxotetradecanoyl-CoA + H+ + Nicotinamide adenine dinucleotide phosphate - reduced ⇌ Nicotinamide adenine dinucleotide phosphate + (R)-3-hydroxytetradecanoyl-coa  (cytosol)
   Genes: WP_093286336.1

9. R  Hydroxyacyl CoANADP oxidoreductase
   3-Oxododecanoyl-CoA + H+ + Nicotinamide adenine dinucleotide phosphate - reduced ⇌ Nicotinamide adenine dinucleotide phosphate + (R)-3-Hydroxydodecanoyl-CoA  (cytosol)
   Genes: WP_093286336.1

10. 3R  3 Hydroxyacyl CoANADP oxidoreductase, EC 1.1.1.36
   3-Oxodecanoyl-CoA + H+ + Nicotinamide adenine dinucleotide phosphate - reduced ⇌ Nicotinamide adenine dinucleotide phosphate + (R)-Hydroxydecanoyl-CoA  (cytosol)
   Genes: WP_093286336.1